Biosynthesis of various plant secondary metabolites - Malassezia sympodialis
KEGG pathway msym00999
Organism: Malassezia sympodialis (Eukaryotes > Fungi > Basidiomycetes > Malasseziomycetes)
Projected from a reference pathway through KEGG orthologs, so not all of it need apply to this organism.
Class: Metabolism > Biosynthesis of other secondary metabolites

Reactions:
- L-Methionine => S-Adenosyl-L-methionine. Orthophosphate + Diphosphate + S-Adenosyl-L-methionine <=> ATP + L-Methionine + H2O (R00177, EC 2.5.1.6). Catalysed by S-adenosylmethionine synthetase: MSY001_1241.
- cis-beta-D-Glucosyl-2-hydroxycinnamate => cis-2-Hydroxycinnamate. cis-beta-D-Glucosyl-2-hydroxycinnamate + H2O <=> cis-2-Hydroxycinnamate + D-Glucose (R04998, EC 3.2.1.21). Catalysed by beta-glucosidase: MSY001_1781.
- 3-Dehydroshikimate => 3,5-Dehydroshikimate. 3-Dehydroshikimate + NADP+ <=> 3,5-Dehydroshikimate + NADPH + H+ (R12885, EC 1.1.1.25). Catalysed by pentafunctional AROM polypeptide: MSY001_2204.
